3,8-divinyl-chlorophyllide a biosynthesis I (aerobic, light-dependent)

Organism: Zea mays CML322
Source: MaizeGDB_E2P2_CML322 E2P2 pathway table (computationally predicted pathway/genome database)

Identifier: CHLOROPHYLL-SYN
Synonyms: light-dependent aerobic 3,8-divinyl-chlorophyllide a biosynthesis I; light-dependent aerobic chlorophyllide a biosynthesis I
Pathway class: Chlorophyllide a Biosynthesis
Linked pathways: chlorophyllide a -> chlorophyll a biosynthesis I; uroporphyrinogen-III -> tetrapyrrole biosynthesis I (from glutamate)
Evidence in the reference record: computational, experimental
References: PMID 1392602, 7889936, 20127142, 8616232

Summary (from the reference record of this pathway):
General Information: Chlorophyll is a green photosynthetic pigment found in photosynthetic plants, algae, and bacteria. Its name is derived from ancient Greek: chloros = green and phyllon = leaf. Chlorophyll absorbs mostly in the blue and, to a lesser extent, red portions of the electromagnetic spectrum, hence its intense green color. There are several variants of chlorophyll (for example, see chlorophyll cycle for the biosynthesis of chlorophyll b and bacteriochlorophyll a biosynthesis for the biosynthesis of bacteriochlorophyll a). T This pathway describes the formation of chlorophyllide a, an important intermediate in the biosynthesis of all chlorophylls. About This Pathway The biosynthetic pathway of chlorophylls begins with the condensation of eight molecules of 5-aminolevulinate (ALA, originating from L-glutamate) to uroporphyrinogen-III, the first cyclic tetrapyrrole (see tetrapyrrole biosynthesis I (from glutamate)). This compound is then sequentially converted to protoporphyrin IX, which is the branch-point intermediate to hemes and chlorophylls. The incorporation of Mg2+ into protoporphyrin IX occurs at the next step, resulting in the formation of Mg-protoporphyrin (MgP). A methyl transferase subsequently converts MgP into magnesium-protoporphyrin IX 13-monomethyl ester (MgPMME), which is the substrate for a cyclase reaction, involving molecular oxygen. The cyclase forms 3,8-divinyl protochlorophyllide a, an intermediate that contains a fifth ring (ring E), characteristic of all chlorophylls. Finally, a combined action by 3,8-divinyl protochlorophyllide a 8-vinyl-reductase (NADPH) and protochlorophyllide oxidoreductase results in the light-dependent formation of chlorophyllide a. This biosynthetic pathway, which occurs in all aerobic photosynthetic organisms, has been described through genetic analysis of bacterial mutants and in vitro reconstitution of individual reactions [PMID 9442890, 12242396, 14617630].

Steps:
1. uroporphyrinogen-III + 4 H+ => coproporphyrinogen III + 4 CO2 (EC 4.1.1.37; UROGENDECARBOX-RXN)
   enzyme: uroporphyrinogen decarboxylase, encoded by Zm00025ab017240, Zm00025ab053880, Zm00025ab066930, Zm00025ab165450, Zm00025ab284570, Zm00025ab332230, Zm00025ab372250, Zm00025ab372260, Zm00025ab372280, Zm00025ab372290, Zm00025ab372300, Zm00025ab372320, Zm00025ab372330
2. coproporphyrinogen III + dioxygen + 2 H+ => protoporphyrinogen IX + 2 CO2 + 2 H2O (EC 1.3.3.3; RXN0-1461)
   enzyme: coproporphyrinogen oxidase, encoded by Zm00025ab072740, Zm00025ab447940
3. protoporphyrinogen IX + 3 dioxygen => protoporphyrin IX + 3 hydrogen peroxide (EC 1.3.3.4; PROTOPORGENOXI-RXN)
   enzyme: protoporphyrinogen oxidase, encoded by Zm00025ab081140, Zm00025ab133400, Zm00025ab344850
4. ATP + protoporphyrin IX + Mg2+ + H2O => 3 H+ + Mg-protoporphyrin + phosphate + ADP (EC 6.6.1.1; RXN1F-20)
   enzyme: magnesium chelatase, encoded by Zm00025ab068090, Zm00025ab220290, Zm00025ab423510, Zm00025ab450970
5. S-adenosyl-L-methionine + Mg-protoporphyrin => S-adenosyl-L-homocysteine + magnesium-protoporphyrin IX 13-monomethyl ester (EC 2.1.1.11; RXN-MG-PROTOPORPHYRIN-METHYLESTER-SYN)
   enzyme: magnesium protoporphyrin IX methyltransferase, encoded by Zm00025ab281410
6. magnesium-protoporphyrin IX 13-monomethyl ester + dioxygen + NADPH + H+ => 131-hydroxy-magnesium-protoporphyrin IX 13-monomethyl ester + NADP+ + H2O (EC 1.14.13.81; RXN-5282)
   no enzyme is linked to this step in the database
7. 131-hydroxy-magnesium-protoporphyrin IX 13-monomethyl ester + NADPH + H+ + dioxygen => 131-oxo-magnesium-protoporphyrin IX 13-monomethyl ester + NADP+ + 2 H2O (EC 1.14.13.81; RXN-5283)
   no enzyme is linked to this step in the database
8. 131-oxo-magnesium-protoporphyrin IX 13-monomethyl ester + dioxygen + NADPH => 3,8-divinyl protochlorophyllide a + NADP+ + 2 H2O (EC 1.14.13.81; RXN-5284)
   no enzyme is linked to this step in the database
9. 3,8-divinyl protochlorophyllide a + NADPH + H+ + hν => NADP+ + 3,8-divinyl chlorophyllide a (EC 1.3.1.33; RXN-5285)
   enzyme: protochlorophyllide reductase, encoded by Zm00025ab046500, Zm00025ab067790, Zm00025ab229360

Genes (26): Zm00025ab017240, Zm00025ab053880, Zm00025ab066930, Zm00025ab165450, Zm00025ab284570, Zm00025ab332230, Zm00025ab372250, Zm00025ab372260, Zm00025ab372280, Zm00025ab372290, Zm00025ab372300, Zm00025ab372320, Zm00025ab372330, Zm00025ab072740, Zm00025ab447940, Zm00025ab081140, Zm00025ab133400, Zm00025ab344850, Zm00025ab068090, Zm00025ab220290, Zm00025ab423510, Zm00025ab450970, Zm00025ab281410, Zm00025ab046500, Zm00025ab067790, Zm00025ab229360
